Rickettsia montanensis str. OSU 85-930

Carbohydrate-active enzymes of this genome, by CAZy family (locus or protein name [GenBank protein]).
Taxonomy ID: 1105114
Lineage: cellular organisms; Bacteria; Pseudomonadati; Pseudomonadota; Alphaproteobacteria; Rickettsiales; Rickettsiaceae; Rickettsieae; Rickettsia; spotted fever group; Rickettsia montanensis
Glycoside Hydrolases (GH) in 4 proteins; GlycosylTransferases (GT) in 13 proteins; Carbohydrate Esterases (CE) in 1 proteins

GH3
  MCI_02720 [AFC73439.1]
GH23
  MCI_06945 [AFC74174.1]
GH24
  MCI_03770 (fragment) [AFC73604.1]
GHnc
  MCI_00925 [AFC73146.1]
GT2
  MCI_05660 [AFC73943.1]
  MCI_00230 [AFC73024.1]
GT2+GT2
  MCI_06515 [AFC74096.1]
GT4
  MCI_06535 [AFC74100.1]
  MCI_07090 [AFC74193.1]
GT19
  MCI_06400 (LpxB) [AFC74076.1]
GT25
  MCI_02570 (fragment) [AFC73419.1]
GT28
  MCI_07025 (MurG) [AFC74188.1]
GT30
  MCI_04790 [AFC73785.1]
GT51
  MCI_05475 [AFC73910.1]
  MCI_03475 [AFC73563.1]
GT119
  MCI_06080 [AFC74021.1]
  MCI_07020 [AFC74187.1]
CE11
  MCI_05905 [AFC73986.1]